Disease: combined oxidative phosphorylation deficiency 16
Species: Mus musculus
Database: Rat Genome Database disease ontology annotations
Description: A combined oxidative phosphorylation deficiency that has material basis in homozygous or compound heterozygous mutation in the MRPL44 gene on chromosome 2q36.1.
Identifier: DOID:0111469
Synonyms: COXPD16; infantile hypertrophic cardiomyopathy due to MRPL44 deficiency
Parent terms: is a autosomal recessive disease; is a combined oxidative phosphorylation deficiency
Evidence codes: ISO sequence orthology

Genes annotated directly (1):
- Mrpl44 (mitochondrial ribosomal protein L44): ISO from OMIM; ISO from ClinVar PMID:23315540
